One subsystem of Path2Models BMID000000141409, a genome-scale metabolic model of Moniliophthora perniciosa (strain FA553 / isolate CP02): 29 reactions and 22 genes.
The model assigns no subsystems; reactions are grouped by the KEGG pathway of their KEGG reaction, so a group may be only a fragment of its pathway. Arrows are two-way because the pipeline did not curate directions.

reaction | equation | compartment | EC | gene rule | PMID
acetyl-CoA:acetoacetyl-CoA C-acetyltransferase (thioester-hydrolysing, carboxymethyl-forming) | H(+) + CoA + (3S)-3-hydroxy-3-methylglutaryl-CoA(5-) ⇌ acetoacetyl-CoA(4-) + H2O + acetyl-CoA(4-) | intracellular | 2.3.3.10, 4.1.3.5 | MPER_08619 | -
Acetyl-CoA:acetyl-CoA C-acetyltransferase | CoA + acetoacetyl-CoA(4-) ⇌ 2 acetyl-CoA(4-) | intracellular | 2.3.1.16, 2.3.1.9 | MPER_00701 | -
succinyl-CoA:acetoacetate CoA-transferase | acetoacetate + succinyl-CoA(5-) ⇌ acetoacetyl-CoA(4-) + succinate(2-) | intracellular | 2.8.3.5 | MPER_14637 | -
3-Methylcrotonoyl-CoA:carbon-dioxide ligase (ADP-forming) | H(+) + ADP + phosphate + 3-methylglutaconyl-CoA ⇌ ATP + 3-methylbut-2-enoyl-CoA + bicarbonate | intracellular | 6.4.1.4 | MPER_09273 | -
3-Hydroxyisopentyl-CoA hydro-lyase | H2O + 3-methylbut-2-enoyl-CoA ⇌ 3-hydroxyisovaleryl-CoA | intracellular | 4.2.1.17 | MPER_08546 | -
3-methylbutanoyl-CoA:(acceptor) 2,3-oxidoreductase | H(+) + isovaleryl-CoA + FAD ⇌ H(+) + FADH2 + 3-methylbut-2-enoyl-CoA | intracellular | 1.3.8.4, 1.3.8.7, 1.3.99.10, 1.3.99.3 | MPER_11695 or MPER_09219 | -
(2S,3S)-3-Hydroxy-2-methylbutanoyl-CoA hydro-liase | H2O + 2-methylbut-2-enoyl-CoA ⇌ (2S,3S)-3-hydroxy-2-methylbutanoyl-CoA(4-) | intracellular | 4.2.1.17 | MPER_08546 | -
R07599 | 2 H(+) + 3-methyl-2-oxobutanoate + Thiamine diphosphate ⇌ CO(2) + 2-Methyl-1-hydroxypropyl-TPP | intracellular | 1.2.4.4 | MPER_10874 | -
R07600 | H(+) + [Dihydrolipoyllysine-residue (2-methylpropanoyl)transferase] S-(2-methylpropanoyl)dihydrolipoyllysine + Thiamine diphosphate ⇌ 2-Methyl-1-hydroxypropyl-TPP + Enzyme N6-(lipoyl)lysine | intracellular | 1.2.4.4 | MPER_10874 | -
enzyme N6-(dihydrolipoyl)lysine:NAD+ oxidoreductase | H(+) + NADH(2-) + Enzyme N6-(lipoyl)lysine ⇌ dihydrolipoylprotein + NAD(+) | intracellular | 1.8.1.4 | MPER_13026 or MPER_02434 or MPER_03109 or MPER_04039 or MPER_10874 or MPER_12517 or MPER_07351 or MPER_10134 or MPER_12660 | -
(S)-2-methylbutanoyl-CoA:enzyme N6-(dihydrolipoyl)lysine S-(2-methylbutanoyl)transferase | dihydrolipoylprotein + 2-methylbutanoyl-CoA ⇌ CoA + [Dihydrolipoyllysine-residue (2-methylpropanoyl)transferase] S-(2-methylbutanoyl)dihydrolipoyllysine | intracellular | 2.3.1.168 | MPER_12517 or MPER_10874 or MPER_13026 | -
R07604 | H(+) + [Dihydrolipoyllysine-residue (2-methylpropanoyl)transferase] S-(2-methylbutanoyl)dihydrolipoyllysine + Thiamine diphosphate ⇌ 2-Methyl-1-hydroxybutyl-TPP + Enzyme N6-(lipoyl)lysine | intracellular | 1.2.4.4 | MPER_10874 or MPER_12517 or MPER_13026 | -
R07603 | 2 H(+) + (S)-3-methyl-2-oxovalerate + Thiamine diphosphate ⇌ CO(2) + 2-Methyl-1-hydroxybutyl-TPP | intracellular | 1.2.4.4 | MPER_10874 or MPER_12517 or MPER_13026 | -
(S)-Methylmalonate semialdehyde:NAD+ oxidoreductase (CoA-propanoylating) | CoA + NAD(+) + (S)-methylmalonate semialdehyde ⇌ NADH(2-) + CO(2) + propionyl-CoA(4-) | intracellular | 1.2.1.27 | MPER_09954 | -
R07601 | 2 H(+) + 4-methyl-2-oxopentanoate + Thiamine diphosphate ⇌ CO(2) + 3-Methyl-1-hydroxybutyl-TPP | intracellular | 1.2.4.4 | MPER_10874 | -
R07602 | H(+) + [Dihydrolipoyllysine-residue (2-methylpropanoyl)transferase] S-(3-methylbutanoyl)dihydrolipoyllysine + Thiamine diphosphate ⇌ 3-Methyl-1-hydroxybutyl-TPP + Enzyme N6-(lipoyl)lysine | intracellular | 1.2.4.4 | MPER_10874 | -
(S)-Methylmalonate semialdehyde:NAD+ oxidoreductase | H2O + NAD(+) + (S)-methylmalonate semialdehyde ⇌ 2 H(+) + NADH(2-) + methylmalonate(2-) | intracellular | 1.2.1.3 | MPER_07485 or MPER_07904 | -
3-Hydroxy-2-methylpropanoate:NAD+ oxidoreductase | 3-hydroxy-2-isobutyrate + NAD(+) ⇌ H(+) + NADH(2-) + (S)-methylmalonate semialdehyde | intracellular | 1.1.1.31, 1.1.1.35 | MPER_10419 | -
L-leucine:NAD+ oxidoreductase (deaminating) | H(+) + NADH(2-) + NH4(+) + 4-methyl-2-oxopentanoate ⇌ L-leucine zwitterion + H2O + NAD(+) | intracellular | 1.4.1.9 | MPER_05631 or MPER_11957 | -
L-Leucine:2-oxoglutarate aminotransferase | 4-methyl-2-oxopentanoate + L-glutamate ⇌ L-leucine zwitterion + 2-oxoglutarate | intracellular | 2.6.1.42, 2.6.1.6, 2.6.1.67 | MPER_05631 or MPER_11957 | -
L-Valine:2-oxoglutarate aminotransferase | 3-methyl-2-oxobutanoate + L-glutamate ⇌ L-valine zwitterion + 2-oxoglutarate | intracellular | 2.6.1.42, 2.6.1.6 | MPER_05631 or MPER_11957 | -
L-Isoleucine:2-oxoglutarate aminotransferase | 2-oxoglutarate + L-isoleucine zwitterion ⇌ (S)-3-methyl-2-oxovalerate + L-glutamate | intracellular | 2.6.1.42, 2.6.1.67 | MPER_05631 or MPER_11957 | -
L-Isoleucine:oxygen oxidoreductase (deaminating) | H2O + L-isoleucine zwitterion + dioxygen ⇌ NH4(+) + hydrogen peroxide + (S)-3-methyl-2-oxovalerate | intracellular | 1.4.3.2 | MPER_05631 or MPER_11957 | -
L-Valine:NAD+ oxidoreductase(deaminating) | H(+) + NADH(2-) + NH4(+) + 3-methyl-2-oxobutanoate ⇌ L-valine zwitterion + H2O + NAD(+) | intracellular | 1.4.1.23, 1.4.1.9 | MPER_05631 or MPER_11957 | -
2-methylpropanoyl-CoA:enzyme N6-(dihydrolipoyl)lysine S-(2-methylpropanoyl)transferase | dihydrolipoylprotein + isobutyryl-CoA ⇌ CoA + [Dihydrolipoyllysine-residue (2-methylpropanoyl)transferase] S-(2-methylpropanoyl)dihydrolipoyllysine | intracellular | 2.3.1.168 | MPER_12517 | -
3-methylbutanoyl-CoA:enzyme N6-(dihydrolipoyl)lysine S-(3-methylbutanoyl)transferase | dihydrolipoylprotein + isovaleryl-CoA ⇌ CoA + [Dihydrolipoyllysine-residue (2-methylpropanoyl)transferase] S-(3-methylbutanoyl)dihydrolipoyllysine | intracellular | 2.3.1.168 | MPER_12517 | -
(S)-3-Hydroxyisobutyryl-CoA hydro-lyase | H2O + methacrylyl-CoA ⇌ (S)-3-hydroxyisobutyryl-CoA | intracellular | 4.2.1.17 | MPER_08546 | -
2-methylpropanoyl-CoA:(acceptor) 2,3-oxidoreductase | AH2 + methacrylyl-CoA ⇌ isobutyryl-CoA + an oxidized electron acceptor | intracellular | 1.3.8.1, 1.3.8.7, 1.3.99.-, 1.3.99.12 | MPER_09219 | -
(S)-2-methylbutanoyl-CoA:acceptor 2,3-oxidoreductase | AH2 + 2-methylbut-2-enoyl-CoA ⇌ 2-methylbutanoyl-CoA + an oxidized electron acceptor | intracellular | 1.3.8.1, 1.3.8.7, 1.3.99.12, 1.3.99.2, 1.3.99.3 | MPER_09219 | -

Genes: MPER_13026, MPER_02434, MPER_03109, MPER_04039, MPER_10874, MPER_12517, MPER_07351, MPER_10134, MPER_12660, MPER_00701, MPER_08619, MPER_14637, MPER_09273, MPER_08546, MPER_11695, MPER_09219, MPER_05631, MPER_11957, MPER_07485, MPER_07904, MPER_09954, MPER_10419

Subsystem: Valine, leucine and isoleucine degradation